One subsystem of Photobacterium_phosphoreum_A38_bc82_testmultiplegenomes (TheMEMOLab/SalmonMicrobialGenomeAtlas_SMGA), a genome-scale metabolic model of Photobacterium phosphoreum: 7 reactions and 11 genes.

reaction | equation | compartment | EC | gene rule | PMID
5 carboxymethyl 2 hydroxymuconate delta isomerase | 5-Carboxymethyl-2-hydroxymuconate <-> 5-Carboxy-2-oxohept-3-enedioate | cytosol | - | Photobacterium_phosphoreum_A38_bc82__testmultiplegenomes.RAST.CDS.442 | -
Arogenate dehydrogenase (NAD+) | L-Arogenate + NAD+ <-> CO2 + NADH + L-tyrosine | cytosol | - | Photobacterium_phosphoreum_A38_bc82__testmultiplegenomes.RAST.CDS.3043 | -
2-iminoacetate synthase | S-Adenosyl-L-methionine + NADPH + L-tyrosine <-> 5-Deoxyadenosine + H+ + Iminoglycine + L-methionine + NADP+ + p-Cresol | cytosol | - | Photobacterium_phosphoreum_A38_bc82__testmultiplegenomes.RAST.CDS.2350 or Photobacterium_phosphoreum_A38_bc82__testmultiplegenomes.RAST.CDS.2349 | -
Tyrosine Transaminase | 2-Oxoglutarate + L-tyrosine <-> 3-(4-hydroxyphenyl)pyruvate + L-glutamate | cytosol | 2.6.1.1, 2.6.1.5, 2.6.1.57 | (Photobacterium_phosphoreum_A38_bc82__testmultiplegenomes.RAST.CDS.1097 or Photobacterium_phosphoreum_A38_bc82__testmultiplegenomes.RAST.CDS.3968) or (Photobacterium_phosphoreum_A38_bc82__testmultiplegenomes.RAST.CDS.1337 or Photobacterium_phosphoreum_A38_bc82__testmultiplegenomes.RAST.CDS.1336) | -
prephenate dehydrogenase | NAD+ + Prephenate -> 3-(4-hydroxyphenyl)pyruvate + CO2 + NADH | cytosol | 1.3.1.12 | Photobacterium_phosphoreum_A38_bc82__testmultiplegenomes.RAST.CDS.3043 or (Photobacterium_phosphoreum_A38_bc82__testmultiplegenomes.RAST.CDS.1216 or Photobacterium_phosphoreum_A38_bc82__testmultiplegenomes.RAST.CDS.1215) | -
PrephenateNADP+ oxidoreductase(decarboxylating) | NADP+ + Prephenate -> 3-(4-hydroxyphenyl)pyruvate + CO2 + NADPH | cytosol | 1.3.1.13 | Photobacterium_phosphoreum_A38_bc82__testmultiplegenomes.RAST.CDS.3043 | -
S-Formylglutathione Hydralase | S-formylglutathionate(1-) + H2O -> Formate + Reduced glutathione + H+ | cytosol | - | Photobacterium_phosphoreum_A38_bc82__testmultiplegenomes.RAST.CDS.1696 | -

Genes: Photobacterium_phosphoreum_A38_bc82__testmultiplegenomes.RAST.CDS.2350, Photobacterium_phosphoreum_A38_bc82__testmultiplegenomes.RAST.CDS.2349, Photobacterium_phosphoreum_A38_bc82__testmultiplegenomes.RAST.CDS.442, Photobacterium_phosphoreum_A38_bc82__testmultiplegenomes.RAST.CDS.3043, Photobacterium_phosphoreum_A38_bc82__testmultiplegenomes.RAST.CDS.1216, Photobacterium_phosphoreum_A38_bc82__testmultiplegenomes.RAST.CDS.1215, Photobacterium_phosphoreum_A38_bc82__testmultiplegenomes.RAST.CDS.1696, Photobacterium_phosphoreum_A38_bc82__testmultiplegenomes.RAST.CDS.1097, Photobacterium_phosphoreum_A38_bc82__testmultiplegenomes.RAST.CDS.3968, Photobacterium_phosphoreum_A38_bc82__testmultiplegenomes.RAST.CDS.1337, Photobacterium_phosphoreum_A38_bc82__testmultiplegenomes.RAST.CDS.1336

Subsystem: Tyrosine metabolism